Carbohydrate metabolism > sucrose metabolism > synthesis > cytosolic phosphoglucose isomerase
Cyanidioschyzon merolae, MapMan bin assignment (Mercator4 X4, Ensembl Plants 39)

Identifier: 3.1.2.4
Parent bin: Carbohydrate metabolism > sucrose metabolism > synthesis

Genes assigned to this bin (2):
- CYME_CMO124C (glucose-6-phosphate isomerase)
- CYME_CMT497C (glucose-6-phosphate isomerase)
